Thiamine biosynthesis in Lichenicola cladoniae PAMC 26569

Genome GCF_013201075.1 (Alphaproteobacteria); 6 of 11 orthologous groups present.

- ThiD, Hydroxymethylpyrimidine/phosphomethylpyrimidine kinase (COG0351; EC 2.7.1.49;EC 2.7.4.7): HN018_RS08300 (WP_171836047.1, 265 aa)
- ThiS, Sulfur carrier protein ThiS (COG2104): HN018_RS11755 (WP_171835568.1, 65 aa)
- ThiE, Thiamine monophosphate synthase (COG0352; EC 2.5.1.3): HN018_RS08380 (WP_171835984.1, 208 aa), HN018_RS11745 (WP_171835566.1, 209 aa)
- ThiG, Thiazole synthase ThiGH, ThiG subunit (COG2022; EC 2.8.1.10): HN018_RS11750 (WP_171835567.1, 256 aa)
- ThiL, Thiamine monophosphate kinase (COG0611; EC 2.7.4.16): HN018_RS07480 (WP_171834897.1, 319 aa)
- ThiM, Hydroxyethylthiazole kinase (COG2145; EC 2.7.1.50): HN018_RS19130 (WP_171835809.1, 298 aa)
Not found in this genome: ThiC (COG0422), ThiI (COG0301), ThiH (COG1060), ThiN (COG1564), ThiR (COG1992)
